Pathway: RNA polymerase - Methanobrevibacter smithii
KEGG pathway msi03020
Organism: Methanobrevibacter smithii (Prokaryotes > Archaea > Methanobacteriota > Methanobrevibacter)
Projected from a reference pathway through KEGG orthologs, so not all of it need apply to this organism.
Class: Genetic Information Processing > Transcription

Genes:
- Msm_0910: DNA-dependent RNA polymerase, subunit B', RpoB [K03044; EC 2.7.7.6]
- Msm_0911: DNA-dependent RNA polymerase, subunit B, RpoB [K03045; EC 2.7.7.6]
- Msm_0909: DNA-dependent RNA polymerase, subunit A', RpoA [K03041; EC 2.7.7.6]
- Msm_0908: DNA-dependent RNA polymerase, subunit A, RpoA [K03042; EC 2.7.7.6]
- Msm_1428: DNA-directed RNA polymerase, subunit D, RpoD [K03047; EC 2.7.7.6]
- Msm_1356: DNA-directed RNA polymerase, subunit L, RpoL [K03056; EC 2.7.7.6]
- Msm_0197: DNA-dependent RNA polymerase, subunit E, RpoE [K03049; EC 2.7.7.6]
- Msm_1376: DNA-directed RNA polymerase subunit F [K03051; EC 2.7.7.6]
- Msm_0912: DNA-dependent RNA polymerase, subunit H, RpoH [K03053; EC 2.7.7.6]
- Msm_1433: DNA-directed RNA polymerase, subunit K, RpoK [K03055; EC 2.7.7.6]
- Msm_1432: DNA-directed RNA polymerase, subunit N, RpoN [K03058; EC 2.7.7.6]
- Msm_1631: predicted DNA-directed RNA polymerase II, subunit RPC10 [K03059; EC 2.7.7.6]
